Organism: Miscanthus sinensis
Source: MapMan bin assignment (PLAZA 5.0)

Subgroup 1 (52):
Misin19G028900, Misin07G495400, Misin01G249700, Misin03G312200, Misin02G460500, Misin02G422100, Misin04G203900, Misin12G185900, Misin04G215600, Misin08G267900, Misin12G165000, Misin18G030800, Misin07G314200, Misin01G448800, MisinT250200, Misin02G223900, Misin13G199600, Misin18G248600, Misin15G190200, Misin07G287300, Misin15G190500, Misin07G200400, Misin07G040300, Misin02G440600, Misin02G271800,
Misin08G222000, Misin06G208100, Misin01G262000, Misin03G157300, Misin11G159500, Misin01G452600, Misin02G257100, Misin13G129000, Misin19G242200, Misin01G230100, Misin02G450000, Misin08G171900, Misin04G257500, Misin01G234600, Misin18G030700, Misin01G281400, Misin13G100700, Misin02G232200, Misin04G176200, MisinT178900, Misin04G334400, MisinT415200, MisinT208800, Misin11G165500, Misin19G029000,
Misin08G040300, Misin05G237400

Subgroup 2 (2):
Misin18G179300, Misin19G174900

Subgroup 3 (2):
MisinT423400, MisinT260400

Subgroup 4 (29):
Misin02G212900 Misin10G025300 Misin15G092700 Misin12G084300 Misin07G451500 Misin07G300400 Misin13G115100 Misin03G197300 Misin07G280100 Misin09G005300 Misin15G013600 Misin17G254600 Misin14G076200 Misin08G256700 Misin04G053200 MisinT309200 Misin12G268100 Misin09G087300 Misin13G139900 Misin07G461100 Misin11G082100 Misin04G190800 Misin10G067200 Misin04G190900 Misin03G166200
Misin13G116100 Misin07G301400 Misin03G166300 Misin01G102800

Subgroup 5 (10):
Misin02G197400, Misin06G010900, Misin15G189800, Misin01G516200, Misin05G030000, Misin01G140700, Misin01G199500, Misin14G163700, Misin02G509800, Misin02G133900

Subgroup 6 (27):
Misin01G195700, Misin02G261500, Misin03G100100, Misin03G242400, Misin04G111500, Misin04G111600, Misin04G111800, Misin04G254200, Misin05G102700, Misin05G276400, Misin05G276500, Misin05G298200, Misin06G059300, Misin06G269600, Misin06G291700, Misin07G124400, Misin07G178500, Misin07G507100, Misin08G294000, Misin11G018600, Misin11G044700, Misin11G195000, Misin13G046000, Misin18G087800, Misin19G084600,
MisinT036700, MisinT398700

Subgroup 7 (22):
Misin01G072300, Misin01G095100, Misin01G096600, Misin01G096800, Misin01G096900, Misin01G128600, Misin01G504300, Misin02G052700, Misin02G052900, Misin02G080500, Misin02G127500, Misin02G496400, Misin03G022400, Misin04G033200, Misin05G140800, Misin06G124400, Misin07G065000, Misin08G066500, Misin16G042500, Misin17G033900, Misin18G204600, Misin19G201800

Subgroup 8 (26):
Misin02G289100, Misin02G130600, Misin18G169500, Misin08G074600, Misin15G202800, Misin18G166200, Misin01G125900, Misin01G091400, Misin06G337000, Misin07G097200, Misin18G004400, Misin05G338100, Misin16G156100, Misin02G465600, Misin01G504000, Misin14G150600, Misin01G297700, Misin01G471400, Misin19G161100, Misin09G034300, Misin02G496700, Misin17G166800, MisinT234200, Misin02G130400, Misin02G082800,
Misin01G125800

Subgroup 9 (24):
Misin01G368600, Misin02G358200, Misin03G364400, Misin04G399800, Misin05G222100, Misin05G311700, Misin05G333600, Misin05G333700, Misin05G343700, Misin06G221900, Misin06G303300, Misin06G318000, Misin07G146800, Misin09G040500, Misin10G027800, Misin11G236900, Misin11G260000, Misin12G250200, Misin12G262800, Misin16G051700, Misin16G229200, Misin17G025700, Misin17G040000, Misin17G242100

Subgroup 10 (4):
Misin16G203000, Misin17G203900, Misin07G039100, Misin08G038200

Subgroup 11 (2):
Misin06G367100, MisinT193200

MapMan bin: RNA biosynthesis > transcriptional regulation > Homeobox  transcription factor superfamily
Identifier: 15.5.3
Parent bin: RNA biosynthesis > transcriptional regulation
Child terms with annotated genes: RNA biosynthesis > transcriptional regulation > Homeobox  transcription factor superfamily > transcription factor (HD-ZIP I/II) (52); RNA biosynthesis > transcriptional regulation > Homeobox  transcription factor superfamily > transcription factor (PINTOX) (2); RNA biosynthesis > transcriptional regulation > Homeobox  transcription factor superfamily > transcription factor (NDX) (2); RNA biosynthesis > transcriptional regulation > Homeobox  transcription factor superfamily > transcription factor (zf-HD) (29); RNA biosynthesis > transcriptional regulation > Homeobox  transcription factor superfamily > transcription factor (HD-ZIP III) (10); RNA biosynthesis > transcriptional regulation > Homeobox  transcription factor superfamily > transcription factor (HD-ZIP IV) (27); RNA biosynthesis > transcriptional regulation > Homeobox  transcription factor superfamily > transcription factor (KNOX) (22); RNA biosynthesis > transcriptional regulation > Homeobox  transcription factor superfamily > transcription factor (BEL) (26); RNA biosynthesis > transcriptional regulation > Homeobox  transcription factor superfamily > transcription factor (WOX) (24); RNA biosynthesis > transcriptional regulation > Homeobox  transcription factor superfamily > transcription factor (PHD) (4); RNA biosynthesis > transcriptional regulation > Homeobox  transcription factor superfamily > transcription factor (LD) (2)
